Lipoic acid metabolism - Tannerella serpentiformis
KEGG pathway toh00785
Organism: Tannerella serpentiformis (Prokaryotes > Bacteria > Bacteroidota > Tannerella)
Genes are placed on KEGG's reference pathway by orthology. The organism may not use every step.
Only part of this genome's gene assignments is listed here.
Class: Metabolism > Metabolism of cofactors and vitamins

Lipoic acid biosynthesis, plants and bacteria, octanoyl-ACP => dihydrolipoyl-E2/H (module M00881, complete in this genome):
(1) Octanoyl-[acp] => [Lipoyl-carrier protein E2]-N6-octanoyl-L-lysine. Octanoyl-[acp] + Lipoyl-carrier protein E2 <=> [Lipoyl-carrier protein E2]-N6-octanoyl-L-lysine + Acyl-carrier protein (R12427, EC 2.3.1.181). Catalysed by lipoyl(octanoyl) transferase: lipB (BCB71_04980).
(2) [Lipoyl-carrier protein E2]-N6-octanoyl-L-lysine => Enzyme N6-(dihydrolipoyl)lysine. [Lipoyl-carrier protein E2]-N6-octanoyl-L-lysine + [Fe-S] cluster scaffold protein carrying a [4Fe-4S]2+ cluster + 2 S-Adenosyl-L-methionine + 2 Reduced [2Fe-2S] ferredoxin + 8 H+ <=> Enzyme N6-(dihydrolipoyl)lysine + [Fe-S] cluster scaffold protein + 2 Hydrogen sulfide + 4 Fe2+ + 2 L-Methionine + 2 5'-Deoxyadenosine + 2 Oxidized [2Fe-2S] ferredoxin (R12423, EC 2.8.1.8). Catalysed by lipoyl synthase: lipA (BCB71_01425).
(3) From the substrate of step 1: Octanoyl-[acp] => [Glycine cleavage system H]-N6-octanoyl-L-lysine. Octanoyl-[acp] + Glycine cleavage system H <=> [Glycine cleavage system H]-N6-octanoyl-L-lysine + Acyl-carrier protein (R12428, EC 2.3.1.181). Catalysed by lipoyl(octanoyl) transferase: lipB.
(4) [Glycine cleavage system H]-N6-octanoyl-L-lysine => Dihydrolipoylprotein. [Glycine cleavage system H]-N6-octanoyl-L-lysine + [Fe-S] cluster scaffold protein carrying a [4Fe-4S]2+ cluster + 2 S-Adenosyl-L-methionine + 2 Reduced [2Fe-2S] ferredoxin + 8 H+ <=> Dihydrolipoylprotein + [Fe-S] cluster scaffold protein + 2 Hydrogen sulfide + 4 Fe2+ + 2 L-Methionine + 2 5'-Deoxyadenosine + 2 Oxidized [2Fe-2S] ferredoxin (R12424, EC 2.8.1.8). Catalysed by lipoyl synthase: lipA.

Glycine cleavage system (module M00621, partly present):
(1) Glycine + Lipoylprotein => [Protein]-S8-aminomethyldihydrolipoyllysine + CO2. Reaction R03425.
(2) [Protein]-S8-aminomethyldihydrolipoyllysine + Tetrahydrofolate <=> Dihydrolipoylprotein + 5,10-Methylenetetrahydrofolate + Ammonia (R04125, EC 2.1.2.10). Catalysed by glycine cleavage system T protein (aminomethyltransferase): gcvT (BCB71_10520).
(3) Dihydrolipoylprotein <=> Lipoylprotein. Dihydrolipoylprotein + NAD+ <=> Lipoylprotein + NADH + H+ (R03815, EC 1.8.1.4). Catalysed by dihydrolipoyl dehydrogenase: lpdA (BCB71_05490).
(4) From the substrate of step 2: Glycine + Tetrahydrofolate => Ammonia + 5,10-Methylenetetrahydrofolate. Glycine + Tetrahydrofolate + NAD+ <=> 5,10-Methylenetetrahydrofolate + Ammonia + CO2 + NADH + H+ (R01221, EC 1.4.1.27). Catalysed by dihydrolipoyl dehydrogenase: lpdA; glycine cleavage system T protein (aminomethyltransferase): gcvT; glycine cleavage system H protein: gcvH (BCB71_11570).

Further reactions:
Enzyme N6-(dihydrolipoyl)lysine <=> Enzyme N6-(lipoyl)lysine. Enzyme N6-(dihydrolipoyl)lysine + NAD+ <=> Enzyme N6-(lipoyl)lysine + NADH + H+ (R07618, EC 1.8.1.4). Catalysed by dihydrolipoyl dehydrogenase: lpdA.

Modules complete in this genome:
Pyruvate oxidation, pyruvate => acetyl-CoA (M00307)
Lipoic acid biosynthesis, plants and bacteria, octanoyl-ACP => dihydrolipoyl-E2/H (M00881)
